# One carbon pool by folate - Permianibacter aggregans
KEGG pathway pagr00670
Organism: Permianibacter aggregans (Prokaryotes > Bacteria > other Gammaproteobacteria > Permianibacter)
Derived from the reference map by orthology, which does not show that the pathway is active here.
Class: Metabolism > Metabolism of cofactors and vitamins

Methionine degradation (module M00035, complete in this genome):
(1) L-Methionine => S-Adenosyl-L-methionine. Orthophosphate + Diphosphate + S-Adenosyl-L-methionine <=> ATP + L-Methionine + H2O (R00177, EC 2.5.1.6). Catalysed by S-adenosylmethionine synthetase: E2H98_11505.
(2) S-Adenosyl-L-methionine => S-Adenosyl-L-homocysteine. S-Adenosyl-L-methionine + DNA cytosine <=> S-Adenosyl-L-homocysteine + 5-Methylcytosine in DNA (R04858, EC 2.1.1.37). Catalysed by DNA (cytosine-5)-methyltransferase 1: dcm (E2H98_10005).
(3) S-Adenosyl-L-homocysteine => L-Homocysteine. S-Adenosyl-L-homocysteine + H2O <=> Adenosine + L-Homocysteine (R00192, EC 3.13.2.1). Catalysed by adenosylhomocysteinase: E2H98_12200.
(4) L-Serine + L-Homocysteine => L-Cystathionine. L-Serine + L-Homocysteine <=> L-Cystathionine + H2O (R01290, EC 4.2.1.22). Catalysed by cystathionine beta-synthase: E2H98_02035.

C1-unit interconversion, prokaryotes (module M00140, partly present):
(1) Tetrahydrofolate <=> 5,10-Methylenetetrahydrofolate. 5,10-Methylenetetrahydrofolate + Glycine + H2O <=> Tetrahydrofolate + L-Serine (R00945, EC 2.1.2.1). Catalysed by glycine hydroxymethyltransferase: E2H98_05330.
(2) 5,10-Methylenetetrahydrofolate <=> 5,10-Methenyltetrahydrofolate. 5,10-Methylenetetrahydrofolate + NADP+ <=> 5,10-Methenyltetrahydrofolate + NADPH (R01220, EC 1.5.1.5). Catalysed by methylenetetrahydrofolate dehydrogenase (NADP+) / methenyltetrahydrofolate cyclohydrolase: folD (E2H98_04480).
(3) 5,10-Methenyltetrahydrofolate <=> 10-Formyltetrahydrofolate. 5,10-Methenyltetrahydrofolate + H2O <=> 10-Formyltetrahydrofolate + H+ (R01655, EC 3.5.4.9). Catalysed by methylenetetrahydrofolate dehydrogenase (NADP+) / methenyltetrahydrofolate cyclohydrolase: folD.
(4) 10-Formyltetrahydrofolate <=> Tetrahydrofolate. Reaction R00943. No gene is listed for this step.

Further reactions:
L-Cystathionine => L-Cysteine. L-Cystathionine + H2O <=> L-Cysteine + Ammonia + 2-Oxobutanoate (R01001, EC 4.4.1.1). Catalysed by cystathionine gamma-lyase: E2H98_02025.
5-Methyltetrahydrofolate <=> Tetrahydrofolate. 5-Methyltetrahydrofolate + L-Homocysteine <=> Tetrahydrofolate + L-Methionine (R00946, EC 2.1.1.13). Catalysed by 5-methyltetrahydrofolate--homocysteine methyltransferase: metH (E2H98_18515).
Tetrahydrofolate <=> 5,10-Methylenetetrahydrofolate. [Protein]-S8-aminomethyldihydrolipoyllysine + Tetrahydrofolate <=> Dihydrolipoylprotein + 5,10-Methylenetetrahydrofolate + Ammonia (R04125, EC 2.1.2.10). Catalysed by glycine cleavage system T protein (aminomethyltransferase): gcvT (E2H98_11825).
5,10-Methylenetetrahydrofolate <=> Dihydrofolate. dUMP + 5,10-Methylenetetrahydrofolate <=> Dihydrofolate + dTMP (R02101, EC 2.1.1.45). Catalysed by thymidylate synthase: thyA (E2H98_12620).
Dihydrofolate <=> Tetrahydrofolate. Tetrahydrofolate + NAD+ <=> Dihydrofolate + NADH + H+ (R00936, EC 1.5.1.3). Catalysed by dihydrofolate reductase: folA (E2H98_12670); dihydromonapterin reductase / dihydrofolate reductase: E2H98_07050.
Dihydrofolate <=> Tetrahydrofolate. Tetrahydrofolate + NADP+ <=> Dihydrofolate + NADPH + H+ (R00939, EC 1.5.1.3). Catalysed by dihydrofolate reductase: folA; dihydromonapterin reductase / dihydrofolate reductase: E2H98_07050.
5,10-Methylenetetrahydrofolate => 5-Methyltetrahydrofolate. 5-Methyltetrahydrofolate + NAD+ <=> 5,10-Methylenetetrahydrofolate + NADH + H+ (R07168, EC 1.5.1.54). Catalysed by methylenetetrahydrofolate reductase (NADH): metF (E2H98_18550).
5,10-Methenyltetrahydrofolate => Folinic acid. Folinic acid <=> 5,10-Methenyltetrahydrofolate + H2O (R02300, EC 2.1.2.10). Catalysed by glycine cleavage system T protein (aminomethyltransferase): gcvT.
Folinic acid => 5,10-Methenyltetrahydrofolate. ATP + Folinic acid + H+ <=> ADP + Orthophosphate + 5,10-Methenyltetrahydrofolate (R02301, EC 6.3.3.2). Catalysed by 5-formyltetrahydrofolate cyclo-ligase: E2H98_11685.
5,10-Methenyltetrahydrofolate => Tetrahydrofolate. 5'-Phosphoribosylglycinamide + 5,10-Methenyltetrahydrofolate + H2O <=> 5'-Phosphoribosyl-N-formylglycinamide + Tetrahydrofolate (R04326, EC 2.1.2.2). Catalysed by phosphoribosylglycinamide formyltransferase 1: purN (E2H98_18180).
10-Formyltetrahydrofolate <=> Tetrahydrofolate. 10-Formyltetrahydrofolate + 5'-Phosphoribosylglycinamide <=> Tetrahydrofolate + 5'-Phosphoribosyl-N-formylglycinamide (R04325, EC 2.1.2.2). Catalysed by phosphoribosylglycinamide formyltransferase 1: purN.
10-Formyltetrahydrofolate <=> Tetrahydrofolate. 10-Formyltetrahydrofolate + 1-(5'-Phosphoribosyl)-5-amino-4-imidazolecarboxamide <=> Tetrahydrofolate + 1-(5'-Phosphoribosyl)-5-formamido-4-imidazolecarboxamide (R04560, EC 2.1.2.3). Catalysed by phosphoribosylaminoimidazolecarboxamide formyltransferase / IMP cyclohydrolase: purH (E2H98_07215).
Folate => Tetrahydrofolate. Tetrahydrofolate + 2 NAD+ <=> Folate + 2 NADH + 2 H+ (R00937, EC 1.5.1.3). Catalysed by dihydrofolate reductase: folA.
Folate => Tetrahydrofolate. Tetrahydrofolate + 2 NADP+ <=> Folate + 2 NADPH + 2 H+ (R00940, EC 1.5.1.3). Catalysed by dihydrofolate reductase: folA.
Folate <=> Dihydrofolate. Dihydrofolate + NAD+ <=> Folate + NADH + H+ (R02235, EC 1.5.1.3). Catalysed by dihydrofolate reductase: folA.
Folate <=> Dihydrofolate. Dihydrofolate + NADP+ <=> Folate + NADPH + H+ (R02236, EC 1.5.1.3). Catalysed by dihydrofolate reductase: folA.

Other genes on the map:
gcvP (E2H98_11835): glycine dehydrogenase (aminomethyl-transferring) [K00281; EC 1.4.4.2]
lpdA (E2H98_04720): dihydrolipoyl dehydrogenase [K00382; EC 1.8.1.4]
gcvH (E2H98_11830): glycine cleavage system protein GcvH [K02437]

Modules complete in this genome:
Tetrahydrofolate biosynthesis, GTP => THF (M00126)
Methionine degradation (M00035)
Cysteine biosynthesis, homocysteine + serine => cysteine (M00338)
Glycine cleavage system (M00621)
